Carbapenem biosynthesis - Stenomitos frigidus
KEGG pathway sfri00332
Organism: Stenomitos frigidus (Prokaryotes > Bacteria > Cyanobacteriota > Stenomitos)
Projected from a reference pathway through KEGG orthologs, so not all of it need apply to this organism.
Only part of this genome's gene assignments is listed here.
Class: Metabolism > Biosynthesis of other secondary metabolites

Reactions:
* L-Glutamate => L-Glutamyl 5-phosphate. ATP + L-Glutamate <=> ADP + L-Glutamyl 5-phosphate (R00239, EC 2.7.2.11). Catalysed by glutamate 5-kinase: proB (RBJ76_27345).
